Viral life cycle - HIV-1 - Rathayibacter festucae
KEGG pathway rfs03250
Organism: Rathayibacter festucae (Prokaryotes > Bacteria > Actinomycetota > Rathayibacter)
Derived from the reference map by orthology, which does not show that the pathway is active here.
Class: Genetic Information Processing > Information processing in viruses

Genes
- C1I64_16230: peptidylprolyl isomerase [K03767; EC 5.2.1.8]
